Glycerophospholipid metabolism in Klebsiella oxytoca CAV1335 (part 1 of 2)
Subsystem of AGORA2 Klebsiella oxytoca CAV1335, a genome-scale metabolic model of Klebsiella oxytoca CAV1335, version 2.01. It holds 191 reactions and 33 genes.
Reactions are grouped by the subsystem they have in other AGORA2 strains.

1. 1,3-propanediol dehydrogenase, reversible (13PPDHr), EC 1.1.1.202
   3-Hydroxypropanal + proton + Nicotinamide adenine dinucleotide - reduced <=> Propane-1,3-diol + Nicotinamide adenine dinucleotide  (cytoplasm)
   Genes: Klebsiella_oxytoca_CAV1335__.RAST.CDS.4235

2. 14-methyl-hexa-decanoyl-ACP[acyl-carrier-protein] transferase (AIHPDCOATA), EC 2.3.1.180
   14-methyl-hexa-decanoyl-ACP + Coenzyme A <=> acyl carrier protein + fa12coa,Anteiso-C17:0 CoA Anteisoheptadecanoyl-CoA  (cytoplasm)
   Genes: Klebsiella_oxytoca_CAV1335__.RAST.CDS.2250 or Klebsiella_oxytoca_CAV1335__.RAST.CDS.294 or Klebsiella_oxytoca_CAV1335__.RAST.CDS.1268 or Klebsiella_oxytoca_CAV1335__.RAST.CDS.2243

3. 2-methylbutanoyl-CoA[acyl-carrier-protein] transferase (2MBCOATA), EC 2.3.1.180
   2-methylbutanoyl-CoA(4-) + acyl carrier protein <=> 2-methylbutanoyl-ACP,2-methylbutyryl-ACP + Coenzyme A  (cytoplasm)
   Genes: Klebsiella_oxytoca_CAV1335__.RAST.CDS.1268 or Klebsiella_oxytoca_CAV1335__.RAST.CDS.294 or Klebsiella_oxytoca_CAV1335__.RAST.CDS.2243 or Klebsiella_oxytoca_CAV1335__.RAST.CDS.2250

4. 12-methyl-tetra-decanoyl-ACP[acyl-carrier-protein] transferase (AIPDCOATA), EC 2.3.1.180
   12-methyl-tetra-decanoyl-ACP + Coenzyme A <=> acyl carrier protein + fa4coa,Anteiso-C15:0 CoA Anteisopentadecanoyl-CoA  (cytoplasm)
   Genes: Klebsiella_oxytoca_CAV1335__.RAST.CDS.2250 or Klebsiella_oxytoca_CAV1335__.RAST.CDS.1268 or Klebsiella_oxytoca_CAV1335__.RAST.CDS.294 or Klebsiella_oxytoca_CAV1335__.RAST.CDS.2243

5. 2-methylpropionyl-CoA[acyl-carrier-protein] transferase (IBCOATA), EC 2.3.1.180
   acyl carrier protein + isobutyryl-CoA(4-) <=> 2-methylpropionyl-ACP,isobutyryl-ACP + Coenzyme A  (cytoplasm)
   Genes: Klebsiella_oxytoca_CAV1335__.RAST.CDS.2250 or Klebsiella_oxytoca_CAV1335__.RAST.CDS.2243 or Klebsiella_oxytoca_CAV1335__.RAST.CDS.294 or Klebsiella_oxytoca_CAV1335__.RAST.CDS.1268

6. 14-methyl-pentadecanoyl-ACP[acyl-carrier-protein] transferase (IHDCOATA), EC 2.3.1.180
   14-methyl-pentadecanoyl-ACP + Coenzyme A <=> acyl carrier protein + fa6coa,Iso-C16:0 CoA Isohexadecanoyl-CoA  (cytoplasm)
   Genes: Klebsiella_oxytoca_CAV1335__.RAST.CDS.2250 or Klebsiella_oxytoca_CAV1335__.RAST.CDS.2243 or Klebsiella_oxytoca_CAV1335__.RAST.CDS.294 or Klebsiella_oxytoca_CAV1335__.RAST.CDS.1268

7. 15-methyl-hexa-decanoyl-ACP[acyl-carrier-protein] transferase (IHPDCOATA), EC 2.3.1.180
   15-methyl-hexa-decanoyl-ACP + Coenzyme A <=> acyl carrier protein + fa11coa, Iso-C17:0 CoA Isoheptadecanoyl-CoA  (cytoplasm)
   Genes: Klebsiella_oxytoca_CAV1335__.RAST.CDS.2243 or Klebsiella_oxytoca_CAV1335__.RAST.CDS.294 or Klebsiella_oxytoca_CAV1335__.RAST.CDS.1268 or Klebsiella_oxytoca_CAV1335__.RAST.CDS.2250

8. 13-methyl-tetra-decanoyl-ACP[acyl-carrier-protein] transferase (IPDCOATA), EC 2.3.1.180
   13-methyl-tetra-decanoyl-ACP + Coenzyme A <=> acyl carrier protein + fa3coa,Iso-C15:0 CoA Isopentadecanoyl-CoA  (cytoplasm)
   Genes: Klebsiella_oxytoca_CAV1335__.RAST.CDS.294 or Klebsiella_oxytoca_CAV1335__.RAST.CDS.1268 or Klebsiella_oxytoca_CAV1335__.RAST.CDS.2243 or Klebsiella_oxytoca_CAV1335__.RAST.CDS.2250

9. 12-methyl-tridecanoyl-ACP[acyl-carrier-protein] transferase (ITDCOATA), EC 2.3.1.180
   12-methyl-tridecanoyl-ACP + Coenzyme A <=> acyl carrier protein + fa1coa,Iso-C14:0 CoA Isotetradecanoyl-CoA  (cytoplasm)
   Genes: Klebsiella_oxytoca_CAV1335__.RAST.CDS.294 or Klebsiella_oxytoca_CAV1335__.RAST.CDS.1268 or Klebsiella_oxytoca_CAV1335__.RAST.CDS.2243 or Klebsiella_oxytoca_CAV1335__.RAST.CDS.2250

10. 3-methylbutanoyl-CoA[acyl-carrier-protein] transferase (IVCOATA), EC 2.3.1.180
   acyl carrier protein + Isovaleryl-CoA <=> 3-methylbutanoyl-ACP,isovaleryl-ACP + Coenzyme A  (cytoplasm)
   Genes: Klebsiella_oxytoca_CAV1335__.RAST.CDS.294 or Klebsiella_oxytoca_CAV1335__.RAST.CDS.1268 or Klebsiella_oxytoca_CAV1335__.RAST.CDS.2243 or Klebsiella_oxytoca_CAV1335__.RAST.CDS.2250

11. hexadecanoyl-ACP[acyl-carrier-protein] transferase (PMTCOATA), EC 2.3.1.180
   Coenzyme A + Palmitoyl-ACP (n-C16:0ACP) <=> acyl carrier protein + Palmitoyl-CoA (n-C16:0CoA)  (cytoplasm)
   Genes: Klebsiella_oxytoca_CAV1335__.RAST.CDS.2250 or Klebsiella_oxytoca_CAV1335__.RAST.CDS.1268 or Klebsiella_oxytoca_CAV1335__.RAST.CDS.294 or Klebsiella_oxytoca_CAV1335__.RAST.CDS.2243

12. stearyl-ACP[acyl-carrier-protein] transferase (STCOATA), EC 2.3.1.180
   Coenzyme A + Octadecanoyl-ACP (n-C18:0ACP) <=> acyl carrier protein + Stearoyl-CoA (n-C18:0CoA)  (cytoplasm)
   Genes: Klebsiella_oxytoca_CAV1335__.RAST.CDS.2250 or Klebsiella_oxytoca_CAV1335__.RAST.CDS.294 or Klebsiella_oxytoca_CAV1335__.RAST.CDS.1268 or Klebsiella_oxytoca_CAV1335__.RAST.CDS.2243

13. tetradecanoyl-ACP[acyl-carrier-protein] transferase (TDCOATA), EC 2.3.1.180
   Coenzyme A + Myristoyl-ACP (n-C14:0ACP) <=> acyl carrier protein + Tetradecanoyl-CoA (n-C14:0CoA)  (cytoplasm)
   Genes: Klebsiella_oxytoca_CAV1335__.RAST.CDS.294 or Klebsiella_oxytoca_CAV1335__.RAST.CDS.1268 or Klebsiella_oxytoca_CAV1335__.RAST.CDS.2243 or Klebsiella_oxytoca_CAV1335__.RAST.CDS.2250

14. myristoyl-1-acylglycerol-3-phosphate O-acyltransferase (ACOAAGPAT140), EC 2.3.1.51
   1-tetradecanoyl-sn-glycerol 3-phosphate + Tetradecanoyl-CoA (n-C14:0CoA) => Coenzyme A + 1,2-ditetradecanoyl-sn-glycerol 3-phosphate  (cytoplasm)
   Genes: Klebsiella_oxytoca_CAV1335__.RAST.CDS.4323

15. CDP-diacylglycerol synthetase (n-C14:0) (DASYN140), EC 2.7.7.41
   CTP + proton + 1,2-ditetradecanoyl-sn-glycerol 3-phosphate => CDP-1,2-ditetradecanoylglycerol + Diphosphate  (cytoplasm)
   Genes: Klebsiella_oxytoca_CAV1335__.RAST.CDS.2500

16. CDP-Diacylglycerol pyrophostatase (n-C14:0) (CDAPPA140), EC 3.6.1.26
   CDP-1,2-ditetradecanoylglycerol + Water => CMP + 2 proton + 1,2-ditetradecanoyl-sn-glycerol 3-phosphate  (cytoplasm)
   Genes: Klebsiella_oxytoca_CAV1335__.RAST.CDS.3668

17. Phosphatidylglycerol synthase (n-C14:0) (PGSA140), EC 2.7.8.5
   CDP-1,2-ditetradecanoylglycerol + Glycerol 3-phosphate => CMP + proton + Phosphatidylglycerophosphate (ditetradecanoyl, n-C14:0)  (cytoplasm)
   Genes: Klebsiella_oxytoca_CAV1335__.RAST.CDS.5770

18. phosphatidylglycerol phosphate phosphatase (n-C14:0) (PGPP140), EC 3.1.3.27
   Water + Phosphatidylglycerophosphate (ditetradecanoyl, n-C14:0) => Phosphatidylglycerol (ditetradecanoyl, n-C14:0) + hydrogenphosphate  (cytoplasm)
   Genes: Klebsiella_oxytoca_CAV1335__.RAST.CDS.2270 or Klebsiella_oxytoca_CAV1335__.RAST.CDS.1042

19. myristoyl-cardiolipin synthase (CLPNS140), EC 2.7.8.-
   2 Phosphatidylglycerol (ditetradecanoyl, n-C14:0) <=> cardiolipin (tetratetradecanoyl, n-C14:0) + Glycerol  (cytoplasm)
   Genes: Klebsiella_oxytoca_CAV1335__.RAST.CDS.41 or Klebsiella_oxytoca_CAV1335__.RAST.CDS.1641

20. palmitoyl-cardiolipin synthase (CLPNS160), EC 2.7.8.-
   2 Phosphatidylglycerol (dihexadecanoyl, n-C16:0) <=> cardiolipin (tetrahexadecanoyl, n-C16:0) + Glycerol  (cytoplasm)
   Genes: Klebsiella_oxytoca_CAV1335__.RAST.CDS.41 or Klebsiella_oxytoca_CAV1335__.RAST.CDS.1641

21. stearoyl-cardiolipin synthase (CLPNS180), EC 2.7.8.-
   2 Phosphatidylglycerol (dioctadecanoyl, n-C18:0) <=> cardiolipin (tetraoctadecanoyl, n-C18:0) + Glycerol  (cytoplasm)
   Genes: Klebsiella_oxytoca_CAV1335__.RAST.CDS.1641 or Klebsiella_oxytoca_CAV1335__.RAST.CDS.41

22. anteisopentadecanoyl-cardiolipin synthase (CLPNSAI15), EC 2.7.8.-
   2 Phosphatidylglycerol (12-methyl-tetradecanoyl, anteiso-C15) <=> cardiolipin (12-methyl-tetradecanoyl, anteiso-C15) + Glycerol  (cytoplasm)
   Genes: Klebsiella_oxytoca_CAV1335__.RAST.CDS.1641 or Klebsiella_oxytoca_CAV1335__.RAST.CDS.41

23. anteisoheptadecanoyl-cardiolipin synthase (CLPNSAI17), EC 2.7.8.-
   2 Phosphatidylglycerol (14-methyl-hexadecanoyl, anteiso-C17) <=> cardiolipin (14-methyl-hexadecanoyl, anteiso-C17) + Glycerol  (cytoplasm)
   Genes: Klebsiella_oxytoca_CAV1335__.RAST.CDS.1641 or Klebsiella_oxytoca_CAV1335__.RAST.CDS.41

24. isotetradecanoyl-cardiolipin synthase (CLPNSI14), EC 2.7.8.-
   2 Phosphatidylglycerol (12-methyltridecanoyl, iso-C14) <=> cardiolipin (12-methyl-tridecanoyl, iso-C14) + Glycerol  (cytoplasm)
   Genes: Klebsiella_oxytoca_CAV1335__.RAST.CDS.41 or Klebsiella_oxytoca_CAV1335__.RAST.CDS.1641

25. isopentadecanoyl-cardiolipin synthase (CLPNSI15), EC 2.7.8.-
   2 Phosphatidylglycerol (13-methyltetradecanoyl, iso-C15) <=> cardiolipin (13-methyl-tetradecanoyl, iso-C15) + Glycerol  (cytoplasm)
   Genes: Klebsiella_oxytoca_CAV1335__.RAST.CDS.41 or Klebsiella_oxytoca_CAV1335__.RAST.CDS.1641

26. isohexadecanoyl-cardiolipin synthase (CLPNSI16), EC 2.7.8.-
   2 Phosphatidylglycerol (14-methylpentadecanoyl, iso-C16) <=> cardiolipin (14-methyl-pentadecanoyl, iso-C16) + Glycerol  (cytoplasm)
   Genes: Klebsiella_oxytoca_CAV1335__.RAST.CDS.1641 or Klebsiella_oxytoca_CAV1335__.RAST.CDS.41

27. isoheptadecanoyl-cardiolipin synthase (CLPNSI17), EC 2.7.8.-
   2 Phosphatidylglycerol (15-methyl-hexadecanoyl, iso-C17) <=> cardiolipin (15-methyl-hexadecanoyl, iso-C17) + Glycerol  (cytoplasm)
   Genes: Klebsiella_oxytoca_CAV1335__.RAST.CDS.41 or Klebsiella_oxytoca_CAV1335__.RAST.CDS.1641

28. Glycerol dehydrogenase (GLYCDx), EC 1.1.1.6
   Glycerol + Nicotinamide adenine dinucleotide => glycerone + proton + Nicotinamide adenine dinucleotide - reduced  (cytoplasm)
   Genes: Klebsiella_oxytoca_CAV1335__.RAST.CDS.1857 or Klebsiella_oxytoca_CAV1335__.RAST.CDS.4233 or Klebsiella_oxytoca_CAV1335__.RAST.CDS.3368

29. dihydroxyacetone kinase (DHAK), EC 2.7.1.29
   ATP + glycerone => ADP + Dihydroxyacetone phosphate + proton  (cytoplasm)
   Genes: Klebsiella_oxytoca_CAV1335__.RAST.CDS.4229

30. Alkaline Phosphatase (ALKP), EC 3.1.3.1
   Dihydroxyacetone phosphate + Water => glycerone + hydrogenphosphate  (cytoplasm)
   Genes: Klebsiella_oxytoca_CAV1335__.RAST.CDS.2318

31. Glycerol-3-Phosphate Dehydrogenase (NAD) (G3PD1), EC 1.1.1.94
   Glycerol 3-phosphate + Nicotinamide adenine dinucleotide <=> Dihydroxyacetone phosphate + proton + Nicotinamide adenine dinucleotide - reduced  (cytoplasm)
   Genes: Klebsiella_oxytoca_CAV1335__.RAST.CDS.3722

32. Glycerol Kinase (GLYK), EC 2.7.1.30
   ATP + Glycerol => ADP + Glycerol 3-phosphate + proton  (cytoplasm)
   Genes: Klebsiella_oxytoca_CAV1335__.RAST.CDS.3664

33. glycerol-3-phosphate acyltransferase (C12:0) (G3PAT120), EC 2.3.1.15
   Dodecanoyl-ACP (n-C12:0ACP) + Glycerol 3-phosphate => 1-acyl-sn-glycerol 3-phosphate(2-) + acyl carrier protein  (cytoplasm)
   Genes: Klebsiella_oxytoca_CAV1335__.RAST.CDS.3173 or (Klebsiella_oxytoca_CAV1335__.RAST.CDS.4295 and Klebsiella_oxytoca_CAV1335__.RAST.CDS.1270)

34. 1-tetradecanoyl-sn-glycerol 3-phosphate O-acyltransferase (n-C12:0) (AGPAT120), EC 2.3.1.51
   1-acyl-sn-glycerol 3-phosphate(2-) + Dodecanoyl-ACP (n-C12:0ACP) => acyl carrier protein + 1,2-didodecanoyl-sn-glycerol 3-phosphate  (cytoplasm)
   Genes: Klebsiella_oxytoca_CAV1335__.RAST.CDS.4323

35. CDP-diacylglycerol synthetase (n-C12:0) (DASYN120), EC 2.7.7.41
   CTP + proton + 1,2-didodecanoyl-sn-glycerol 3-phosphate => CDP-1,2-didodecanoylglycerol + Diphosphate  (cytoplasm)
   Genes: Klebsiella_oxytoca_CAV1335__.RAST.CDS.2500

36. CDP-Diacylglycerol pyrophostatase (n-C12:0) (CDAPPA120), EC 3.6.1.26
   CDP-1,2-didodecanoylglycerol + Water => CMP + 2 proton + 1,2-didodecanoyl-sn-glycerol 3-phosphate  (cytoplasm)
   Genes: Klebsiella_oxytoca_CAV1335__.RAST.CDS.3668

37. Phosphatidylglycerol synthase (n-C12:0) (PGSA120), EC 2.7.8.5
   CDP-1,2-didodecanoylglycerol + Glycerol 3-phosphate => CMP + proton + Phosphatidylglycerophosphate (didodecanoyl, n-C12:0)  (cytoplasm)
   Genes: Klebsiella_oxytoca_CAV1335__.RAST.CDS.5770

38. phosphatidylglycerol phosphate phosphatase (n-C14:0) (PGPP120), EC 3.1.3.27
   Water + Phosphatidylglycerophosphate (didodecanoyl, n-C12:0) => Phosphatidylglycerol (didodecanoyl, n-C12:0) + hydrogenphosphate  (cytoplasm)
   Genes: Klebsiella_oxytoca_CAV1335__.RAST.CDS.2270 or Klebsiella_oxytoca_CAV1335__.RAST.CDS.1042

39. Phosphatidylserine syntase (n-C12:0) (PSSA120), EC 2.7.8.8
   CDP-1,2-didodecanoylglycerol + L-serine => CMP + proton + phosphatidylserine (didodecanoyl, n-C12:0)  (cytoplasm)
   Genes: Klebsiella_oxytoca_CAV1335__.RAST.CDS.5009

40. Phosphatidylserine decarboxylase (n-C12:0) (PSD120), EC 4.1.1.65
   proton + phosphatidylserine (didodecanoyl, n-C12:0) => Carbon dioxide + phosphatidylethanolamine (didodecanoyl, n-C12:0)  (cytoplasm)
   Genes: Klebsiella_oxytoca_CAV1335__.RAST.CDS.3059

41. Lysophospholipase L1 (2-acylglycerophosphotidate, n-C12:0) (LPLIPAL1A120), EC 3.1.1.5
   1-acyl-sn-glycerol 3-phosphate(2-) + Water => laurate + Glycerol 3-phosphate + proton  (cytoplasm)
   Genes: Klebsiella_oxytoca_CAV1335__.RAST.CDS.3286

42. glycerol-3-phosphate acyltransferase (C14:0) (G3PAT140), EC 2.3.1.15
   Glycerol 3-phosphate + Myristoyl-ACP (n-C14:0ACP) => 1-tetradecanoyl-sn-glycerol 3-phosphate + acyl carrier protein  (cytoplasm)
   Genes: Klebsiella_oxytoca_CAV1335__.RAST.CDS.3173 or (Klebsiella_oxytoca_CAV1335__.RAST.CDS.1270 and Klebsiella_oxytoca_CAV1335__.RAST.CDS.4295)

43. 1-tetradecanoyl-sn-glycerol 3-phosphate O-acyltransferase (n-C14:0) (AGPAT140), EC 2.3.1.51
   1-tetradecanoyl-sn-glycerol 3-phosphate + Myristoyl-ACP (n-C14:0ACP) => acyl carrier protein + 1,2-ditetradecanoyl-sn-glycerol 3-phosphate  (cytoplasm)
   Genes: Klebsiella_oxytoca_CAV1335__.RAST.CDS.4323

44. Lysophospholipase L1 (2-acylglycerophosphotidate, n-C14:0) (LPLIPAL1A140), EC 3.1.1.5
   1-tetradecanoyl-sn-glycerol 3-phosphate + Water => Glycerol 3-phosphate + proton + tetradecanoate (n-C14:0)  (cytoplasm)
   Genes: Klebsiella_oxytoca_CAV1335__.RAST.CDS.3286

45. glycerol-3-phosphate acyltransferase (C14:1) (G3PAT141), EC 2.3.1.15
   Glycerol 3-phosphate + cis-tetradec-7-enoyl-[acyl-carrier protein] (n-C14:1) => 1-tetradec-7-enoyl-sn-glycerol 3-phosphate + acyl carrier protein  (cytoplasm)
   Genes: Klebsiella_oxytoca_CAV1335__.RAST.CDS.3173 or (Klebsiella_oxytoca_CAV1335__.RAST.CDS.4295 and Klebsiella_oxytoca_CAV1335__.RAST.CDS.1270)

46. 1-tetradec-7-enoyl-sn-glycerol 3-phosphate O-acyltransferase (n-C14:1) (AGPAT141), EC 2.3.1.51
   1-tetradec-7-enoyl-sn-glycerol 3-phosphate + cis-tetradec-7-enoyl-[acyl-carrier protein] (n-C14:1) => acyl carrier protein + 1,2-ditetradec-7-enoyl-sn-glycerol 3-phosphate  (cytoplasm)
   Genes: Klebsiella_oxytoca_CAV1335__.RAST.CDS.4323

47. CDP-diacylglycerol synthetase (n-C14:1) (DASYN141), EC 2.7.7.41
   CTP + proton + 1,2-ditetradec-7-enoyl-sn-glycerol 3-phosphate => CDP-1,2-ditetradec-7-enoylglycerol + Diphosphate  (cytoplasm)
   Genes: Klebsiella_oxytoca_CAV1335__.RAST.CDS.2500

48. CDP-Diacylglycerol pyrophostatase (n-C14:1) (CDAPPA141), EC 3.6.1.26
   CDP-1,2-ditetradec-7-enoylglycerol + Water => CMP + 2 proton + 1,2-ditetradec-7-enoyl-sn-glycerol 3-phosphate  (cytoplasm)
   Genes: Klebsiella_oxytoca_CAV1335__.RAST.CDS.3668

49. Phosphatidylglycerol synthase (n-C14:1) (PGSA141), EC 2.7.8.5
   CDP-1,2-ditetradec-7-enoylglycerol + Glycerol 3-phosphate => CMP + proton + Phosphatidylglycerophosphate (ditetradec-7-enoyl, n-C14:1)  (cytoplasm)
   Genes: Klebsiella_oxytoca_CAV1335__.RAST.CDS.5770

50. phosphatidylglycerol phosphate phosphatase (n-C14:1) (PGPP141), EC 3.1.3.27
   Water + Phosphatidylglycerophosphate (ditetradec-7-enoyl, n-C14:1) => Phosphatidylglycerol (ditetradec-7-enoyl, n-C14:1) + hydrogenphosphate  (cytoplasm)
   Genes: Klebsiella_oxytoca_CAV1335__.RAST.CDS.2270 or Klebsiella_oxytoca_CAV1335__.RAST.CDS.1042

51. Phosphatidylserine syntase (n-C14:1) (PSSA141), EC 2.7.8.8
   CDP-1,2-ditetradec-7-enoylglycerol + L-serine => CMP + proton + phosphatidylserine (ditetradec-7-enoyl, n-C14:1)  (cytoplasm)
   Genes: Klebsiella_oxytoca_CAV1335__.RAST.CDS.5009

52. Phosphatidylserine decarboxylase (n-C14:1) (PSD141), EC 4.1.1.65
   proton + phosphatidylserine (ditetradec-7-enoyl, n-C14:1) => Carbon dioxide + phosphatidylethanolamine (ditetradec-7-enoyl, n-C14:1)  (cytoplasm)
   Genes: Klebsiella_oxytoca_CAV1335__.RAST.CDS.3059

53. Lysophospholipase L1 (2-acylglycerophosphotidate, n-C14:1) (LPLIPAL1A141), EC 3.1.1.5
   1-tetradec-7-enoyl-sn-glycerol 3-phosphate + Water => Glycerol 3-phosphate + proton + tetradecenoate (n-C14:1)  (cytoplasm)
   Genes: Klebsiella_oxytoca_CAV1335__.RAST.CDS.3286

54. glycerol-3-phosphate acyltransferase (C16:0) (G3PAT160), EC 2.3.1.15
   Glycerol 3-phosphate + Palmitoyl-ACP (n-C16:0ACP) => 1-hexadecanoyl-sn-glycerol 3-phosphate + acyl carrier protein  (cytoplasm)
   Genes: Klebsiella_oxytoca_CAV1335__.RAST.CDS.3173 or (Klebsiella_oxytoca_CAV1335__.RAST.CDS.4295 and Klebsiella_oxytoca_CAV1335__.RAST.CDS.1270)

55. palmitoyl-1-acylglycerol-3-phosphate O-acyltransferase (ACOAAGPAT160), EC 2.3.1.51
   1-hexadecanoyl-sn-glycerol 3-phosphate + Palmitoyl-CoA (n-C16:0CoA) => Coenzyme A + 1,2-dihexadecanoyl-sn-glycerol 3-phosphate  (cytoplasm)
   Genes: Klebsiella_oxytoca_CAV1335__.RAST.CDS.4323

56. CDP-diacylglycerol synthetase (n-C16:0) (DASYN160), EC 2.7.7.41
   CTP + proton + 1,2-dihexadecanoyl-sn-glycerol 3-phosphate => CDP-1,2-dihexadecanoylglycerol + Diphosphate  (cytoplasm)
   Genes: Klebsiella_oxytoca_CAV1335__.RAST.CDS.2500

57. CDP-Diacylglycerol pyrophostatase (n-C16:0) (CDAPPA160), EC 3.6.1.26
   CDP-1,2-dihexadecanoylglycerol + Water => CMP + 2 proton + 1,2-dihexadecanoyl-sn-glycerol 3-phosphate  (cytoplasm)
   Genes: Klebsiella_oxytoca_CAV1335__.RAST.CDS.3668

58. Phosphatidylglycerol synthase (n-C16:0) (PGSA160), EC 2.7.8.5
   CDP-1,2-dihexadecanoylglycerol + Glycerol 3-phosphate => CMP + proton + Phosphatidylglycerophosphate (dihexadecanoyl, n-C16:0)  (cytoplasm)
   Genes: Klebsiella_oxytoca_CAV1335__.RAST.CDS.5770

59. phosphatidylglycerol phosphate phosphatase (n-C16:0) (PGPP160), EC 3.1.3.27
   Water + Phosphatidylglycerophosphate (dihexadecanoyl, n-C16:0) => Phosphatidylglycerol (dihexadecanoyl, n-C16:0) + hydrogenphosphate  (cytoplasm)
   Genes: Klebsiella_oxytoca_CAV1335__.RAST.CDS.2270 or Klebsiella_oxytoca_CAV1335__.RAST.CDS.1042

60. Phosphatidylserine syntase (n-C16:0) (PSSA160), EC 2.7.8.8
   CDP-1,2-dihexadecanoylglycerol + L-serine => CMP + proton + phosphatidylserine (dihexadecanoyl, n-C16:0)  (cytoplasm)
   Genes: Klebsiella_oxytoca_CAV1335__.RAST.CDS.5009

61. Phosphatidylserine decarboxylase (n-C16:0) (PSD160), EC 4.1.1.65
   proton + phosphatidylserine (dihexadecanoyl, n-C16:0) => Carbon dioxide + phosphatidylethanolamine (dihexadecanoyl, n-C16:0)  (cytoplasm)
   Genes: Klebsiella_oxytoca_CAV1335__.RAST.CDS.3059

62. 1-hexadecanoyl-sn-glycerol 3-phosphate O-acyltransferase (n-C16:0) (AGPAT160), EC 2.3.1.51
   1-hexadecanoyl-sn-glycerol 3-phosphate + Palmitoyl-ACP (n-C16:0ACP) => acyl carrier protein + 1,2-dihexadecanoyl-sn-glycerol 3-phosphate  (cytoplasm)
   Genes: Klebsiella_oxytoca_CAV1335__.RAST.CDS.4323

63. Lysophospholipase L1 (2-acylglycerophosphotidate, n-C16:0) (LPLIPAL1A160), EC 3.1.1.5
   1-hexadecanoyl-sn-glycerol 3-phosphate + Water => Glycerol 3-phosphate + proton + Hexadecanoate (n-C16:0)  (cytoplasm)
   Genes: Klebsiella_oxytoca_CAV1335__.RAST.CDS.3286

64. glycerol-3-phosphate acyltransferase (C16:1) (G3PAT161), EC 2.3.1.15
   Glycerol 3-phosphate + cis-hexadec-9-enoyl-[acyl-carrier protein] (n-C16:1) => 1-hexadec-9-enoyl-sn-glycerol 3-phosphate + acyl carrier protein  (cytoplasm)
   Genes: Klebsiella_oxytoca_CAV1335__.RAST.CDS.3173 or (Klebsiella_oxytoca_CAV1335__.RAST.CDS.4295 and Klebsiella_oxytoca_CAV1335__.RAST.CDS.1270)

65. 1-hexadec-7-enoyl-sn-glycerol 3-phosphate O-acyltransferase (n-C16:1) (AGPAT161), EC 2.3.1.51
   1-hexadec-9-enoyl-sn-glycerol 3-phosphate + cis-hexadec-9-enoyl-[acyl-carrier protein] (n-C16:1) => acyl carrier protein + 1,2-dihexadec-9-enoyl-sn-glycerol 3-phosphate  (cytoplasm)
   Genes: Klebsiella_oxytoca_CAV1335__.RAST.CDS.4323

66. CDP-diacylglycerol synthetase (n-C16:1) (DASYN161), EC 2.7.7.41
   CTP + proton + 1,2-dihexadec-9-enoyl-sn-glycerol 3-phosphate => CDP-1,2-dihexadec-9-enoylglycerol + Diphosphate  (cytoplasm)
   Genes: Klebsiella_oxytoca_CAV1335__.RAST.CDS.2500

67. CDP-Diacylglycerol pyrophostatase (n-C16:1) (CDAPPA161), EC 3.6.1.26
   CDP-1,2-dihexadec-9-enoylglycerol + Water => CMP + 2 proton + 1,2-dihexadec-9-enoyl-sn-glycerol 3-phosphate  (cytoplasm)
   Genes: Klebsiella_oxytoca_CAV1335__.RAST.CDS.3668

68. Phosphatidylglycerol synthase (n-C16:1) (PGSA161), EC 2.7.8.5
   CDP-1,2-dihexadec-9-enoylglycerol + Glycerol 3-phosphate => CMP + proton + Phosphatidylglycerophosphate (dihexadec-9-enoyl, n-C16:1)  (cytoplasm)
   Genes: Klebsiella_oxytoca_CAV1335__.RAST.CDS.5770

69. phosphatidylglycerol phosphate phosphatase (n-C16:1) (PGPP161), EC 3.1.3.27
   Water + Phosphatidylglycerophosphate (dihexadec-9-enoyl, n-C16:1) => Phosphatidylglycerol (dihexadec-9-enoyl, n-C16:1) + hydrogenphosphate  (cytoplasm)
   Genes: Klebsiella_oxytoca_CAV1335__.RAST.CDS.2270 or Klebsiella_oxytoca_CAV1335__.RAST.CDS.1042

70. Phosphatidylserine syntase (n-C16:1) (PSSA161), EC 2.7.8.8
   CDP-1,2-dihexadec-9-enoylglycerol + L-serine => CMP + proton + phosphatidylserine (dihexadec-9-enoyl, n-C16:1)  (cytoplasm)
   Genes: Klebsiella_oxytoca_CAV1335__.RAST.CDS.5009

71. Phosphatidylserine decarboxylase (n-C16:1) (PSD161), EC 4.1.1.65
   proton + phosphatidylserine (dihexadec-9-enoyl, n-C16:1) => Carbon dioxide + phosphatidylethanolamine (dihexadec-9enoyl, n-C16:1)  (cytoplasm)
   Genes: Klebsiella_oxytoca_CAV1335__.RAST.CDS.3059

72. Lysophospholipase L1 (2-acylglycerophosphotidate, n-C16:1) (LPLIPAL1A161), EC 3.1.1.5
   1-hexadec-9-enoyl-sn-glycerol 3-phosphate + Water => Glycerol 3-phosphate + proton + Hexadecenoate (n-C16:1)  (cytoplasm)
   Genes: Klebsiella_oxytoca_CAV1335__.RAST.CDS.3286

73. glycerol-3-phosphate acyltransferase (C18:0) (G3PAT180), EC 2.3.1.15
   Glycerol 3-phosphate + Octadecanoyl-ACP (n-C18:0ACP) => 1-octadecanoyl-sn-glycerol 3-phosphate + acyl carrier protein  (cytoplasm)
   Genes: Klebsiella_oxytoca_CAV1335__.RAST.CDS.3173 or (Klebsiella_oxytoca_CAV1335__.RAST.CDS.4295 and Klebsiella_oxytoca_CAV1335__.RAST.CDS.1270)

74. stearoyl-1-acylglycerol-3-phosphate O-acyltransferase (ACOAAGPAT180), EC 2.3.1.51
   1-octadecanoyl-sn-glycerol 3-phosphate + Stearoyl-CoA (n-C18:0CoA) => Coenzyme A + 1,2-dioctadecanoyl-sn-glycerol 3-phosphate  (cytoplasm)
   Genes: Klebsiella_oxytoca_CAV1335__.RAST.CDS.4323

75. CDP-diacylglycerol synthetase (n-C18:0) (DASYN180), EC 2.7.7.41
   CTP + proton + 1,2-dioctadecanoyl-sn-glycerol 3-phosphate => CDP-1,2-dioctadecanoylglycerol + Diphosphate  (cytoplasm)
   Genes: Klebsiella_oxytoca_CAV1335__.RAST.CDS.2500

76. CDP-Diacylglycerol pyrophostatase (n-C18:0) (CDAPPA180), EC 3.6.1.26
   CDP-1,2-dioctadecanoylglycerol + Water => CMP + 2 proton + 1,2-dioctadecanoyl-sn-glycerol 3-phosphate  (cytoplasm)
   Genes: Klebsiella_oxytoca_CAV1335__.RAST.CDS.3668

77. Phosphatidylglycerol synthase (n-C18:0) (PGSA180), EC 2.7.8.5
   CDP-1,2-dioctadecanoylglycerol + Glycerol 3-phosphate => CMP + proton + Phosphatidylglycerophosphate (dioctadecanoyl, n-C18:0)  (cytoplasm)
   Genes: Klebsiella_oxytoca_CAV1335__.RAST.CDS.5770

78. phosphatidylglycerol phosphate phosphatase (n-C18:0) (PGPP180), EC 3.1.3.27
   Water + Phosphatidylglycerophosphate (dioctadecanoyl, n-C18:0) => Phosphatidylglycerol (dioctadecanoyl, n-C18:0) + hydrogenphosphate  (cytoplasm)
   Genes: Klebsiella_oxytoca_CAV1335__.RAST.CDS.2270 or Klebsiella_oxytoca_CAV1335__.RAST.CDS.1042

79. Phosphatidylserine syntase (n-C18:0) (PSSA180), EC 2.7.8.8
   CDP-1,2-dioctadecanoylglycerol + L-serine => CMP + proton + phosphatidylserine (dioctadecanoyl, n-C18:0)  (cytoplasm)
   Genes: Klebsiella_oxytoca_CAV1335__.RAST.CDS.5009

80. Phosphatidylserine decarboxylase (n-C18:0) (PSD180), EC 4.1.1.65
   proton + phosphatidylserine (dioctadecanoyl, n-C18:0) => Carbon dioxide + phosphatidylethanolamine (dioctadecanoyl, n-C18:0)  (cytoplasm)
   Genes: Klebsiella_oxytoca_CAV1335__.RAST.CDS.3059

81. 1-octadecanoyl-sn-glycerol 3-phosphate O-acyltransferase (n-C18:0) (AGPAT180), EC 2.3.1.51
   1-octadecanoyl-sn-glycerol 3-phosphate + Octadecanoyl-ACP (n-C18:0ACP) => acyl carrier protein + 1,2-dioctadecanoyl-sn-glycerol 3-phosphate  (cytoplasm)
   Genes: Klebsiella_oxytoca_CAV1335__.RAST.CDS.4323

82. Lysophospholipase L1 (2-acylglycerophosphotidate, n-C18:0) (LPLIPAL1A180), EC 3.1.1.5
   1-octadecanoyl-sn-glycerol 3-phosphate + Water => Glycerol 3-phosphate + proton + octadecanoate (n-C18:0)  (cytoplasm)
   Genes: Klebsiella_oxytoca_CAV1335__.RAST.CDS.3286

83. glycerol-3-phosphate acyltransferase (C18:1) (G3PAT181), EC 2.3.1.15
   Glycerol 3-phosphate + cis-octadec-11-enoyl-[acyl-carrier protein] (n-C18:1) => 1-octadec-11-enoyl-sn-glycerol 3-phosphate + acyl carrier protein  (cytoplasm)
   Genes: Klebsiella_oxytoca_CAV1335__.RAST.CDS.3173 or (Klebsiella_oxytoca_CAV1335__.RAST.CDS.1270 and Klebsiella_oxytoca_CAV1335__.RAST.CDS.4295)

84. 1-octadec-7-enoyl-sn-glycerol 3-phosphate O-acyltransferase (n-C18:1) (AGPAT181), EC 2.3.1.51
   1-octadec-11-enoyl-sn-glycerol 3-phosphate + cis-octadec-11-enoyl-[acyl-carrier protein] (n-C18:1) => acyl carrier protein + 1,2-dioctadec-11-enoyl-sn-glycerol 3-phosphate  (cytoplasm)
   Genes: Klebsiella_oxytoca_CAV1335__.RAST.CDS.4323

85. CDP-diacylglycerol synthetase (n-C18:1) (DASYN181), EC 2.7.7.41
   CTP + proton + 1,2-dioctadec-11-enoyl-sn-glycerol 3-phosphate => CDP-1,2-dioctadec-11-enoylglycerol + Diphosphate  (cytoplasm)
   Genes: Klebsiella_oxytoca_CAV1335__.RAST.CDS.2500

86. CDP-Diacylglycerol pyrophostatase (n-C18:1) (CDAPPA181), EC 3.6.1.26
   CDP-1,2-dioctadec-11-enoylglycerol + Water => CMP + 2 proton + 1,2-dioctadec-11-enoyl-sn-glycerol 3-phosphate  (cytoplasm)
   Genes: Klebsiella_oxytoca_CAV1335__.RAST.CDS.3668

87. Phosphatidylglycerol synthase (n-C18:1) (PGSA181), EC 2.7.8.5
   CDP-1,2-dioctadec-11-enoylglycerol + Glycerol 3-phosphate => CMP + proton + Phosphatidylglycerophosphate (dioctadec-11-enoyl, n-C18:1)  (cytoplasm)
   Genes: Klebsiella_oxytoca_CAV1335__.RAST.CDS.5770

88. phosphatidylglycerol phosphate phosphatase (n-C18:1) (PGPP181), EC 3.1.3.27
   Water + Phosphatidylglycerophosphate (dioctadec-11-enoyl, n-C18:1) => Phosphatidylglycerol (dioctadec-11-enoyl, n-C18:1) + hydrogenphosphate  (cytoplasm)
   Genes: Klebsiella_oxytoca_CAV1335__.RAST.CDS.2270 or Klebsiella_oxytoca_CAV1335__.RAST.CDS.1042

89. Phosphatidylserine syntase (n-C18:1) (PSSA181), EC 2.7.8.8
   CDP-1,2-dioctadec-11-enoylglycerol + L-serine => CMP + proton + phosphatidylserine (dioctadec-11-enoyl, n-C18:1)  (cytoplasm)
   Genes: Klebsiella_oxytoca_CAV1335__.RAST.CDS.5009

90. Phosphatidylserine decarboxylase (n-C18:1) (PSD181), EC 4.1.1.65
   proton + phosphatidylserine (dioctadec-11-enoyl, n-C18:1) => Carbon dioxide + phosphatidylethanolamine (dioctadec-11-enoyl, n-C18:1)  (cytoplasm)
   Genes: Klebsiella_oxytoca_CAV1335__.RAST.CDS.3059

91. Lysophospholipase L1 (2-acylglycerophosphotidate, n-C18:1) (LPLIPAL1A181), EC 3.1.1.5
   1-octadec-11-enoyl-sn-glycerol 3-phosphate + Water => Glycerol 3-phosphate + proton + octadecenoate (n-C18:1)  (cytoplasm)
   Genes: Klebsiella_oxytoca_CAV1335__.RAST.CDS.3286

92. anteisopentadecanoyl-glycerol-3-phosphate O-acyltransferase (G3PATAI15), EC 2.3.1.15
   fa4coa,Anteiso-C15:0 CoA Anteisopentadecanoyl-CoA + Glycerol 3-phosphate + proton => 1-anteisopentadecanoyl-sn-glycerol 3-phosphate (12-methyl-tetradecanoyl, anteiso-C15) + Coenzyme A  (cytoplasm)
   Genes: Klebsiella_oxytoca_CAV1335__.RAST.CDS.3173 or (Klebsiella_oxytoca_CAV1335__.RAST.CDS.1270 and Klebsiella_oxytoca_CAV1335__.RAST.CDS.4295)

93. anteisopentadecanoyl-1-acylglycerol-3-phosphate O-acyltransferase (ACOAAGPATAI15), EC 2.3.1.51
   1-anteisopentadecanoyl-sn-glycerol 3-phosphate (12-methyl-tetradecanoyl, anteiso-C15) + fa4coa,Anteiso-C15:0 CoA Anteisopentadecanoyl-CoA => Coenzyme A + proton + 1,2-dianteisopentadecanoyl-sn-glycerol 3-phosphate (12-methyl-tetradecanoyl, anteiso-C15)  (cytoplasm)
   Genes: Klebsiella_oxytoca_CAV1335__.RAST.CDS.4323

94. anteisopentadecanoyl-phosphatidate cytidylyltransferase (DASYNAI15), EC 2.7.7.41
   CTP + proton + 1,2-dianteisopentadecanoyl-sn-glycerol 3-phosphate (12-methyl-tetradecanoyl, anteiso-C15) => CDP-1,2-dianteisopentadecanoylglycerol (12-methyl-tetradecanoyl, anteiso-C15) + Diphosphate  (cytoplasm)
   Genes: Klebsiella_oxytoca_CAV1335__.RAST.CDS.2500

95. anteisopentadecanoyl-CDPdiacylglycerolsn-glycerol-3-phosphate 3-phosphatidyltransferase (PGSAAI15), EC 2.7.8.5
   CDP-1,2-dianteisopentadecanoylglycerol (12-methyl-tetradecanoyl, anteiso-C15) + Glycerol 3-phosphate => CMP + proton + Phosphatidylglycerophosphate (12-methyl-tetradecanoyl, anteiso-C15)  (cytoplasm)
   Genes: Klebsiella_oxytoca_CAV1335__.RAST.CDS.5770

96. anteisopentadecanoyl-Phosphatidylglycerophosphate phosphohydrolase (PGPPAI15), EC 3.1.3.27
   Water + Phosphatidylglycerophosphate (12-methyl-tetradecanoyl, anteiso-C15) => Phosphatidylglycerol (12-methyl-tetradecanoyl, anteiso-C15) + hydrogenphosphate  (cytoplasm)
   Genes: Klebsiella_oxytoca_CAV1335__.RAST.CDS.2270 or Klebsiella_oxytoca_CAV1335__.RAST.CDS.1042

97. anteisopentadecanoyl-CDPdiacylglycerol-serine O-phosphatidyltransferase (PSSAAI15), EC 2.7.8.8
   CDP-1,2-dianteisopentadecanoylglycerol (12-methyl-tetradecanoyl, anteiso-C15) + L-serine => CMP + proton + Phosphatidylserine (12-methyl-tetradecanoyl, anteiso-C15)  (cytoplasm)
   Genes: Klebsiella_oxytoca_CAV1335__.RAST.CDS.5009